RNA processing > RNA surveillance > mRNA deadenylation-dependent decay > mRNA decapping complex > hydrolase component DCP2
Chara braunii, MapMan bin assignment (PLAZA 5.0)

Identifier: 16.4.2.2.2
Parent bin: RNA processing > RNA surveillance > mRNA deadenylation-dependent decay > mRNA decapping complex

Genes assigned to this bin (2):
- CBR_g38931
- CBR_g39890
